Organism: Quercus lobata
Source: MapMan bin assignment (PLAZA 5.0)

Genes assigned to this bin (11):
LOC115957912 QL08p028622 QL07p047610 LOC115960690 CR88 LOC115960689 SHD LOC115960691 LOC115969821 QL08p028619 LOC115989348

MapMan bin: Protein homeostasis > protein quality control > Hsp90 chaperone system > chaperone (Hsp90)
Identifier: 19.1.6.1
Parent bin: Protein homeostasis > protein quality control > Hsp90 chaperone system
